Starch and sucrose metabolism in Bipolaris sorokiniana
Subsystem of Bipolaris sorokiniana CarveFungi after stoichiometry correction (JorgeAEP/JorgeEspejel_MasterThesis), a genome-scale metabolic model of Bipolaris sorokiniana. It holds 6 reactions and 4 genes.
The model file names no subsystems; reactions are grouped by the subsystem or pathway that their identifiers have in BiGG, VMH, KEGG or MetaCyc, so a group may be only a fragment of its pathway.

1. UDPglucose:D-glucose-6-phosphate 1-D-glucosyltransferase (2.4.1.15) (UF01101_C)
   alpha-D-glucose 6-phosphate(2-) + UDP-D-glucose(2-) → H+ + alpha,alpha-trehalose 6-phosphate(2-) + UDP(3-)  (cytosol)
   Genes: XP_007697603.1

2. Trehalose-6-phosphate phosphohydrolase (3.1.3.12) (UF01620_C)
   H2O + alpha,alpha-trehalose 6-phosphate(2-) → phosphate + alpha,alpha-trehalose  (cytosol)
   Genes: XP_007697603.1

3. alpha.alpha-trehalose glucohydrolase (3.2.1.28) (UF01728_C)
   H2O + alpha,alpha-trehalose → 2 alpha-D-glucose  (cytosol)
   Genes: XP_007703073.1

4. UDPglucose:1.3-D-glucan 3-D-glucosyltransferase (2.4.1.34) (UF01108_C)
   UDP-D-glucose(2-) → (1->3)-beta-D-glucan + H+ + UDP(3-)  (cytosol)
   Genes: XP_007696239.1

5. 1.3-D-Glucan glucanohydrolase (3.2.1.58) (UF01734_C)
   (1->3)-beta-D-glucan + H2O → alpha-D-glucose  (cytosol)
   Genes: XP_007704820.1

6. 1.3-D-Glucan glucanohydrolase (3.2.1.58) (UF01734_O)
   (1->3)-beta-D-glucan + H2O → alpha-D-glucose  (extracellular)
   Genes: XP_007704820.1

Genes: XP_007697603.1, XP_007696239.1, XP_007703073.1, XP_007704820.1